gibberellin biosynthesis I (non C-3, non C-13 hydroxylation)

Organism: Trifolium pratense
Source: RedcloverCyc enzyme list, placed on PMN pathways by enzyme name (computationally predicted pathway/genome database)

Identifier: PWY-5070
Synonyms: gibberellin biosynthesis I (late C-3 hydroxylation); gibberellin biosynthesis I (late C-13 hydroxylation)
Pathway class: Gibberellin biosynthesis
Linked pathways: gibberellin A12 -> GA12 biosynthesis
Evidence in the reference record: experimental
References: PMID 5638147, 11986764, 15075394

Summary (from the reference record of this pathway):
General Information: At the time of this review, 136 fully characterized gibberellins (starting with GA1 [PMID 5638147]) have been identified in more than a hundred vascular plant species, seven bacteria and seven fungi [PMID 11986764]. Of these gibberellins only a few have biological activity. Many of the GAs identified early in the history of the discovery of these hormones are the ones which possess the highest biological activity. These include GA1, GA3, GA4, GA5, GA6 and GA7. GA1 is the most active GA for stem elongation in Zea mays and Pisum sativum, while GA4 is the most active GA in Cucurbitaceae and in Arabidopsis thaliana. GA3 (gibberellic acid), on the other hand, has been identified in more than 40 plants and is the major GA in the fungus Gibberella fujikuroi. GA3 is used commercially to promote seed germination, stem elongation and fruit growth. In Lolium, GA5 and GA6 have been shown to enhance flowering, whilst GA1 and GA4 enhanced stem elongation [PMID 12475622]. Gibberellins are diterpenes which, in higher plants, are synthesized in the plastids from glyceraldehyde-3-phosphate and pyruvate via the isopentenyl diphosphate (IPP). They all have either 19 or 20 carbon units grouped into either four or five ring systems (see C20 skeleton and C19 skeleton, respectively). The fifth ring is a lactone ring. GAs containing a tetracyclic ent-gibberellane structure (C20 skeleton) are called C20-GAs, whereas GAs containing a pentacyclic 20-nor-ent-gibberellane structure (C19 skeleton) are called C19-GAs. C20-GAs do not usually have biological activity but can be metabolized to active C19-GAs (note that not all C19-GAs are bioactive). Gibberellins are believed to be synthesized in young tissues of the shoot and also the developing seed. It is uncertain whether young root tissues also produce gibberellins. There is also some evidence that leaves may be the source of some biosynthesis. Active gibberellins show many physiological effects, each depending on the type of gibberellin present as well as the species of plant. Some of the physiological processes stimulated by gibberellins are: i) stimulation of stem elongation by stimulating cell division and elongation, ii) stimulation of bolting/flowering in response to long days, iii) interruption of seed dormancy in plants requiring stratification or light to induce germination, iv) stimulation of enzyme production (α-amylases) in germinating cereal grains for mobilization of seed reserves, v) induction of maleness in dioecious flowers (sex expression), vi) parthenocarpic (seedless) fruit development, and vii) delay of senescence in leaves and citrus fruits. Certain commercial chemicals which are used to stunt growth do so in part because they block the synthesis of gibberellins. Some of these chemicals are phosphon D, amo-1618, cycocel, ancymidol and paclobutrazol (more inhibitors of GA biosynthesis can be found in ). During active growth, the plant will maintain giberellin homeostasis by metabolizing most gibberellins by rapid hydroxylation to inactive conjugates. Active gibberellin A3 is degraded much slower which helps to explain the symptoms observed in the disease bakanae caused by the rice pathogen Gibberella fujikuroi. This pathogen produces large amounts of GA3 which it secretes. Inactive conjugates might be stored or translocated via the phloem and xylem before their release (activation) at the proper time and in the proper tissue. This Pathways: GA12, the first true gibberellin is synthesized in plastids (see GA12 biosynthesis). It is then further oxidized in the cytosol to a wide range of gibberellins. Depending on the sequence of hydroxylation at the 3β- and 13-positions, parallel pathways branch from GA12 to the C19-GAs, the number and prevalence of these branch pathways varying from species to species. The presence of the non 3, 13-hydroxylation branch pathway (also known as late 3, 13-hydroxylation), a pathway originating from GA12 and leading to the hydroxylated C19 GA4 has been demonstrated in many species including rice, wheat and Arabidopsis thaliana [PMID 15075394, 16160850, 2236013]. Enzymes: The reactions of this pathway are catalyzed by 2-oxoglutarate-dependent dioxygenases. The first enzyme, gibberellin 20-oxidase, catalyzes the removal of C-20, thereby forming the C19-skeleton in GA4. This enzyme performs the sequential oxidation of C-20 to the alcohol and aldehyde, followed by the removal of the C atom through formation of the 4, 10-lactone ring. The alcohol intermediate (GA15) must be in its open lactone form (free alcohol) to be catalyzed by the enzyme. It is however extracted from plants in its closed δ-lactone form (gibberellin A15 (closed lactone form)) which is no longer oxidized by GA20-oxidases. Although it is not certain whether this form occurs naturally in planta or is an artifact of the extraction procedure, it is interesting to note that spinach cell-free extracts contain an enzyme able to catalyze the conversion of the δ-lactone form to its free alcohol form. Additional oxidation reactions leading to the formation of growth-active GAs such as GA4 are performed by gibberellin 3-oxidases which, depending on the species, are varyingly regiospecific.

Reaction steps:
1. gibberellin A12 + 2-oxoglutarate + dioxygen => gibberellin A15 (open lactone form) + succinate + CO2 (EC 1.14.11; RXN1F-162)
   enzyme: (gibberellin-12), 2-oxoglutarate:oxygen oxidoreductase, encoded by TP57577_TGAC_V2_GENE6344, TP57577_TGAC_V2_GENE14675, TP57577_TGAC_V2_GENE28193, TP57577_TGAC_V2_GENE1471, TP57577_TGAC_V2_GENE35968, TP57577_TGAC_V2_GENE23512, TP57577_TGAC_V2_GENE2763, TP57577_TGAC_V2_GENE37320, TP57577_TGAC_V2_GENE23540, TP57577_TGAC_V2_GENE23535, TP57577_TGAC_V2_GENE2718, TP57577_TGAC_V2_GENE37375, TP57577_TGAC_V2_GENE2774, TP57577_TGAC_V2_GENE17405, TP57577_TGAC_V2_GENE6359, TP57577_TGAC_V2_GENE32993, TP57577_TGAC_V2_GENE521
2. gibberellin A15 (open lactone form) + dioxygen + 2-oxoglutarate => gibberellin A24 + H2O + CO2 + succinate (EC 1.14.11; RXN1F-163)
   enzyme: (gibberellin-15), 2-oxoglutarate:oxygen oxidoreductase, encoded by TP57577_TGAC_V2_GENE6344, TP57577_TGAC_V2_GENE14675, TP57577_TGAC_V2_GENE28193, TP57577_TGAC_V2_GENE1471, TP57577_TGAC_V2_GENE35968, TP57577_TGAC_V2_GENE23512, TP57577_TGAC_V2_GENE2763, TP57577_TGAC_V2_GENE37320, TP57577_TGAC_V2_GENE23540, TP57577_TGAC_V2_GENE23535, TP57577_TGAC_V2_GENE2718, TP57577_TGAC_V2_GENE37375, TP57577_TGAC_V2_GENE2774, TP57577_TGAC_V2_GENE17405, TP57577_TGAC_V2_GENE6359, TP57577_TGAC_V2_GENE32993, TP57577_TGAC_V2_GENE521
3. gibberellin A24 + dioxygen + 2-oxoglutarate => H+ + gibberellin A9 + 2 CO2 + succinate (EC 1.14.11; RXN1F-164)
   enzyme: (gibberellin-24), 2-oxoglutarate:oxygen oxidoreductase, encoded by TP57577_TGAC_V2_GENE6344, TP57577_TGAC_V2_GENE14675, TP57577_TGAC_V2_GENE21202, TP57577_TGAC_V2_GENE18273, TP57577_TGAC_V2_GENE28193, TP57577_TGAC_V2_GENE1471, TP57577_TGAC_V2_GENE35968, TP57577_TGAC_V2_GENE23512, TP57577_TGAC_V2_GENE2763, TP57577_TGAC_V2_GENE37320, TP57577_TGAC_V2_GENE9733, TP57577_TGAC_V2_GENE33419, TP57577_TGAC_V2_GENE23540, TP57577_TGAC_V2_GENE23535, TP57577_TGAC_V2_GENE2718, TP57577_TGAC_V2_GENE37375, TP57577_TGAC_V2_GENE2774, TP57577_TGAC_V2_GENE17405, TP57577_TGAC_V2_GENE6359, TP57577_TGAC_V2_GENE12212, TP57577_TGAC_V2_GENE32993, TP57577_TGAC_V2_GENE521, TP57577_TGAC_V2_GENE14901
4. gibberellin A9 + 2-oxoglutarate + dioxygen => gibberellin A4 + succinate + CO2 (EC 1.14.11; RXN1F-165)
   no enzyme is linked to this step in the database
5. gibberellin A24 + 2-oxoglutarate + dioxygen => H+ + gibberellin A25 + CO2 + succinate (EC 1.14.11; RXN1F-99)
   no enzyme is linked to this step in the database
   follows step 2
6. gibberellin A25 + 2-oxoglutarate + dioxygen => gibberellin A13 + succinate + CO2 (EC 1.14.11; RXN-6541)
   no enzyme is linked to this step in the database
7. gibberellin A24 + 2-oxoglutarate + dioxygen => gibberellin A36 + succinate + CO2 (EC 1.14.11; RXN-6523)
   no enzyme is linked to this step in the database
   follows step 2

Genes (23): TP57577_TGAC_V2_GENE6344, TP57577_TGAC_V2_GENE14675, TP57577_TGAC_V2_GENE28193, TP57577_TGAC_V2_GENE1471, TP57577_TGAC_V2_GENE35968, TP57577_TGAC_V2_GENE23512, TP57577_TGAC_V2_GENE2763, TP57577_TGAC_V2_GENE37320, TP57577_TGAC_V2_GENE23540, TP57577_TGAC_V2_GENE23535, TP57577_TGAC_V2_GENE2718, TP57577_TGAC_V2_GENE37375, TP57577_TGAC_V2_GENE2774, TP57577_TGAC_V2_GENE17405, TP57577_TGAC_V2_GENE6359, TP57577_TGAC_V2_GENE32993, TP57577_TGAC_V2_GENE521, TP57577_TGAC_V2_GENE21202, TP57577_TGAC_V2_GENE18273, TP57577_TGAC_V2_GENE9733, TP57577_TGAC_V2_GENE33419, TP57577_TGAC_V2_GENE12212, TP57577_TGAC_V2_GENE14901
